Vesicle trafficking > post-Golgi trafficking > coat protein recruiting > ARF-GTPase activation > class II ARF-GAP protein
Olea europaea, MapMan bin assignment (PLAZA 5.0)

Identifier: 22.3.2.3.2
Parent bin: Vesicle trafficking > post-Golgi trafficking > coat protein recruiting > ARF-GTPase activation

Genes assigned to this bin (6):
Oeu019362.1, Oeu024360.2, Oeu036164.1, Oeu036165.1, Oeu038402.1, Oeu060047.1
